A KEGG organism pathway
Organism: Pelotomaculum thermopropionicum (Prokaryotes > Bacteria > Clostridia > Pelotomaculum)
The steps and any description are KEGG's general ones. This genome's genes are matched to them by orthology.

Reactions
Malonyl-CoA + Acyl-carrier protein => Malonyl-[acyl-carrier protein]. Malonyl-CoA + Acyl-carrier protein <=> CoA + Malonyl-[acyl-carrier protein] (R01626, EC 2.3.1.39). Catalysed by [acyl-carrier-protein] S-malonyltransferase: FabD (PTH_1743).
Apo-[acyl-carrier protein] => Acyl-carrier protein. CoA + Apo-[acyl-carrier protein] <=> Adenosine 3',5'-bisphosphate + Acyl-carrier protein (R01625, EC 2.7.8.7). Catalysed by holo-[acyl-carrier protein] synthase: AcpS (PTH_0656).

Other genes on the map
AcpP (PTH_1740): acyl carrier protein [K02078]

This pathway is Mycolic acid biosynthesis - Pelotomaculum thermopropionicum.
KEGG pathway pth00074
Class: Metabolism > Lipid metabolism
